# Coenzyme metabolism > FMN/FAD biosynthesis > pyrimidine reductase (PyrR)

Organism: Glycine max
Source: MapMan bin assignment (MapMan store resource 533)

Genes assigned to this bin (2):
- LOC100801283 (riboflavin biosynthesis protein PYRR, chloroplastic)
- LOC100812653 (riboflavin biosynthesis protein PYRR, chloroplastic)

Identifier: 7.10.5
Parent bin: Coenzyme metabolism > FMN/FAD biosynthesis
